Phosphatidylserine biosynthesis in Danionella cerebrum

Class: Phospholipid metabolism. Proteins placed by automatic annotation (unreviewed entries).

Member: L-serine-phosphatidylethanolamine phosphatidyltransferase (EC 2.7.8.29). Genes: DNTS_031410 (A0A553MW51), DNTS_003597 (A0A553RHP9)
  a 1,2-diacyl-sn-glycero-3-phosphoethanolamine + L-serine = a 1,2-diacyl-sn-glycero-3-phospho-L-serine + ethanolamine [RHEA:27606]
Member: L-serine-phosphatidylethanolamine phosphatidyltransferase (EC 2.7.8.29). Genes: DNTS_002037 (A0A553NI87)
  a 1,2-diacyl-sn-glycero-3-phosphoethanolamine + L-serine = a 1,2-diacyl-sn-glycero-3-phospho-L-serine + ethanolamine [RHEA:27606]
  1-hexadecanoyl-2-(4Z,7Z,10Z,13Z,16Z,19Z-docosahexaenoyl)-sn-glycero-3-phosphoethanolamine + L-serine = 1-hexadecanoyl-2-(4Z,7Z,10Z,13Z,16Z,19Z-docosahexaenoyl)-sn-glycero-3-phosphoserine + ethanolamine [RHEA:41488]
  1-octadecanoyl-2-(4Z,7Z,10Z,13Z,16Z,19Z-docosahexaenoyl)-sn-glycero-3-phosphoethanolamine + L-serine = 1-octadecanoyl-2-(4Z,7Z,10Z,13Z,16Z,19Z-docosahexaenoyl)-sn-glycero-3-phosphoserine + ethanolamine [RHEA:41492]
  1-(1Z-octadecenyl)-2-(5Z,8Z,11Z,14Z- eicosatetraenoyl)-sn-glycero-3-phosphoethanolamine + L-serine = 1-(1Z-octadecenyl)-2-(5Z,8Z,11Z,14Z-eicosatetraenoyl)-sn-glycero-3-phospho-L-serine + ethanolamine [RHEA:41604]
  1-octadecanoyl-2-(5Z,8Z,11Z,14Z)-eicosatetraenoyl-sn-glycero-3-phosphoethanolamine + L-serine = 1-octadecanoyl-2-(5Z,8Z,11Z,14Z)-eicosatetraenoyl-sn-glycero-3-phosphoserine + ethanolamine [RHEA:41500]
  1-(1Z-octadecenyl)-2-(9Z-octadecenoyl)-sn-glycero-3-phosphoethanolamine + L-serine = 1-(1Z-octadecenyl)-2-(9Z-octadecenoyl)-sn-glycero-3-phospho-L-serine + ethanolamine [RHEA:41600]
  1-(1Z-octadecenyl)-2-(4Z,7Z,10Z,13Z,16Z,19Z-docosahexaenoyl)-sn-glycero-3-phosphoethanolamine + L-serine = 1-(1Z-octadecenyl)-2-(4Z,7Z,10Z,13Z,16Z,19Z-docosahexaenoyl)-sn-glycero-3-phospho-L-serine + ethanolamine [RHEA:41496]
  1-octadecanoyl-2-(9Z-octadecenoyl)-sn-glycero-3-phosphoethanolamine + L-serine = 1-octadecanoyl-2-(9Z-octadecenoyl)-sn-glycero-3-phospho-L-serine + ethanolamine [RHEA:40795]
  1-hexadecanoyl-2-(9Z-octadecenoyl)-sn-glycero-3-phosphoethanolamine + L-serine = 1-hexadecanoyl-2-(9Z-octadecenoyl)-sn-glycero-3-phospho-L-serine + ethanolamine [RHEA:41484]
